Phenylalanine metabolism - Methylomicrobium lacus
KEGG pathway mlau00360
Organism: Methylomicrobium lacus (Prokaryotes > Bacteria > other Gammaproteobacteria > Methylomicrobium)
Genes are placed on KEGG's reference pathway by orthology. The organism may not use every step.
Only part of this genome's gene assignments is listed here.
Class: Metabolism > Amino acid metabolism

Reactions
* Phenylpyruvate <=> L-Phenylalanine. L-Phenylalanine + 2-Oxoglutarate <=> Phenylpyruvate + L-Glutamate (R00694, EC 2.6.1.1, 2.6.1.9). Catalysed by aspartate aminotransferase: ACEPPP_00610; histidinol-phosphate aminotransferase: hisC (ACEPPP_08335), hisC (ACEPPP_11335).
